Pathway: Styrene degradation - Pseudomonas tensinigenes
KEGG pathway ptz00643
Organism: Pseudomonas tensinigenes (Prokaryotes > Bacteria > other Gammaproteobacteria > Pseudomonas)
Genes are placed on KEGG's reference pathway by orthology. The organism may not use every step.
Class: Metabolism > Xenobiotics biodegradation and metabolism

## Reactions
* Homogentisate => 4-Maleylacetoacetate. Homogentisate + Oxygen <=> 4-Maleylacetoacetate (R02519, EC 1.13.11.5). Catalysed by homogentisate 1,2-dioxygenase: hmgA (HU718_005675).
* 4-Maleylacetoacetate <=> 4-Fumarylacetoacetate (R03181, EC 5.2.1.2). Catalysed by maleylacetoacetate isomerase: maiA (HU718_005685).
* 4-Fumarylacetoacetate => Fumarate + Acetoacetate. Acetoacetate + Fumarate <=> 4-Fumarylacetoacetate + H2O (R01364, EC 3.7.1.2). Catalysed by fumarylacetoacetase: fahA (HU718_005680).
* Acrylic acid => Propenoyl-CoA. Acetyl-CoA + Acrylic acid <=> Acetate + Propenoyl-CoA (R05509, EC 2.8.3.12). Catalysed by glutaconate CoA-transferase, subunit B: HU718_007535.
* Acrylamide => Acrylic acid. Acrylic acid + Ammonia <=> Acrylamide + H2O (R05551, EC 3.5.1.4). Catalysed by amidase: HU718_014925.
* 2-Phenylacetamide => Phenylacetic acid. 2-Phenylacetamide + H2O <=> Phenylacetic acid + Ammonia (R02540, EC 3.5.1.4). Catalysed by amidase: HU718_014925.
* Phenylacetonitrile => Phenylacetic acid. Phenylacetonitrile + 2 H2O <=> Phenylacetic acid + Ammonia (R07855, EC 3.5.5.1). Catalysed by nitrilase: HU718_015995.

## Other genes on the map
* HU718_007530: CoA transferase subunit
